Exchange and demand reactions in Candidatus Alloclostridium intestinigallinarum
Subsystem of Alloclostridium_intestinigallinarum_corn_gapFilled_adapted (ParkinsonLab/Chicken_microbiome), a genome-scale metabolic model of Candidatus Alloclostridium intestinigallinarum. It holds 129 reactions.

Boundary reactions, extracellular space, leaves the system: H2O; Glycochenodeoxycholate; Chenodiol; Glycocholate; Cholate; D-Glucose; L-Aspartate; L-Glutamine; Ornithine; Putrescine; Maltose; Ni2+; Spermidine; H+; Guanosine; Inosine; Adenosine; D-Fructose; L-Inositol; LACT; Amylotriose; Molybdate; Puromycin; Xanthosine; L-Fucose; Deoxyguanosine; kdo2-lipid a; Maltotetraose; D-Arabinose; Maltoheptaose; TRHL; Maltodextrin; D-Mannitol; beta-Lactose; Lacto-N-biose; (5beta,7alpha,12alpha)-7,12-dihydroxy-3-oxocholan-24-oate; (3beta,5beta,7alpha,12alpha)-3,7,12-trihydroxycholan-24-oate; NH3; CO2; O2; 5-Methylthio-D-ribose; Acetate; Propionate; (R)-1,2-Propanediol; 1,2-Propanediol; Acetaldehyde; HCN; DMSO; Methyl sulfide; Ethanol; Formaldehyde; D-Glyceraldehyde; H2O2; H2S; H2; indol; Nitrous oxide; NO; Propanal; (CH3)3NO; MTTL; Methane; CO; Methanol; N2; hn; n-Butanol; Acetone; 1,3-Propanediol; Fumarate; Melibiose; Succinate; 3-Methyl-2-oxobutanoate; CoA; Heme; Taurocholate; Taurine; Neu5Ac; Butyrate.

Boundary reactions, extracellular space, both ways: Glycine; Phosphate; L-Glutamate; L-Lysine; L-Arginine; Choline; Galactose; L-Histidine; L-Proline; Co2+; Xylose; L-Valine; L-Threonine; L-Arabinose; fe3; L-Alanine; Na+; L-Cysteine; L-Asparagine; Fe2+; L-Serine; D-Mannose; Stachyose; Maltotridecaose-e0; Maltooctaose-e0; Maltohexaose-e0; Maltoundecaose-e0; Urea; Ca2+; Mg; K+; Cl-; Mn2+; Zn2+; Cu2+; L-Methionine; L-Tryptophan; L-Leucine; L-Phenylalanine; L-Tyrosine; ocdca; Thiamin; Riboflavin; PAN; Sulfate; N-Acetyl-D-glucosamine; N-Acetyl-beta-D-glucosaminyl-1,6-(N-acetyl-beta-D-glucosaminyl-1,3)- N-acetyl-D-galactosaminyl-R; N-Acetyl-beta-D-glucosaminyl-1,3-N-acetyl-D-galactosaminyl-R.

Boundary reactions, cytosol, leaves the system: p-Cresol; Biomass.